# Streptomycin biosynthesis - Klebsiella terrigena
KEGG pathway rtg00521
Organism: Klebsiella terrigena (Prokaryotes > Bacteria > Enterobacteria > Klebsiella)
Derived from the reference map by orthology, which does not show that the pathway is active here.
Class: Metabolism > Biosynthesis of other secondary metabolites

Streptomycin is an aminocyclitol-aminoglycoside antibiotic produced by Streptomyces griseus. Streptomycin consists of aminocyclitol (streptidine), 6-deoxyhexose (streptose), and N-methyl-L-glucosamine moieties, which are formed by independent biosynthetic pathways. All of the moieties are derived from D-glucose. The streptidine moiety is synthesized via myo-inositol, which is then oxidized at C-1 and transaminated to give scyllo-inosamine. After phosphorylation, the compound is transamidinated by arginine. The same procedure is repeated at the C-3 position. The streptose moiety is made from D-glucose via a dTDP-glucose pathway. The exact biosynthetic route for the N-methyl-L-glucosamine moiety is unknown, though the biosynthetic gene cluster have been proposed.

## dTDP-L-Rha biosynthesis, Glc-1P => dTDP-L-Rha (module M00793, partly present)
1. D-Glucose 1-phosphate => dTDP-glucose. dTTP + D-Glucose 1-phosphate <=> Diphosphate + dTDP-glucose (R02328, EC 2.7.7.24). Catalysed by glucose-1-phosphate thymidylyltransferase: rmlA2 (NCTC13098_02330).
2. dTDP-glucose => dTDP-4-oxo-6-deoxy-D-glucose. dTDP-glucose <=> dTDP-4-oxo-6-deoxy-D-glucose + H2O (R06513, EC 4.2.1.46). Catalysed by dTDP-glucose 4,6-dehydratase: rffG_1 (NCTC13098_02329).
3. dTDP-4-oxo-6-deoxy-D-glucose => dTDP-4-dehydro-beta-L-rhamnose. Reaction R06514. No gene is listed for this step.
4. dTDP-4-dehydro-beta-L-rhamnose => dTDP-L-rhamnose. dTDP-L-rhamnose + NADP+ <=> dTDP-4-dehydro-beta-L-rhamnose + NADPH + H+ (R02777, EC 1.1.1.133). Catalysed by dTDP-4-dehydrorhamnose reductase: rfbD_1 (NCTC13098_02332).

## Further reactions
- D-Glucose 1-phosphate <=> D-Glucose 6-phosphate (R08639, EC 5.4.2.2). Catalysed by phosphoglucomutase: pgm (NCTC13098_05313).
- 1D-myo-Inositol 3-phosphate => myo-Inositol. 1D-myo-Inositol 3-phosphate + H2O <=> myo-Inositol + Orthophosphate (R01187, EC 3.1.3.25). Catalysed by myo-inositol-1(or 4)-monophosphatase: suhB_1 (NCTC13098_01736), suhB_2 (NCTC13098_04917), suhB_3 (NCTC13098_06823).
- myo-Inositol => 2,4,6/3,5-Pentahydroxycyclohexanone. myo-Inositol + NAD+ <=> 2,4,6/3,5-Pentahydroxycyclohexanone + NADH + H+ (R01183, EC 1.1.1.18). Catalysed by myo-inositol 2-dehydrogenase / D-chiro-inositol 1-dehydrogenase: iolG (NCTC13098_06577).
- D-Glucose => D-Glucose 6-phosphate. ATP + D-Glucose <=> ADP + D-Glucose 6-phosphate (R00299, EC 2.7.1.2). Catalysed by glucokinase: glk (NCTC13098_01879).
